MapMan bin: Protein biosynthesis > organelle machinery > plastidial ribosome > plastidial ribosome-associated proteins > ribosome biogenesis factor (PAC)
Species: Zoysia japonica ssp. nagirizaki
Database: MapMan bin assignment (PLAZA 5.0)
Identifier: 17.7.2.3.2
Parent bin: Protein biosynthesis > organelle machinery > plastidial ribosome > plastidial ribosome-associated proteins

Genes assigned to this bin (1):
- Zjn_sc00025.1.g00720.1.sm.mkhc
